Organism: Mus musculus (translated from human by orthology)

Regulation collected from pathway and interaction resources:
- Signalling regulators without a cited paper, each acts on [this gene product]: Mtor [HPRD, PhosphoSite, iPTMnet]
- Ar (Androgen receptor) regulates transcription of [this gene product] [HTRIdb; PMID 20610535]
- Phosphorylation at Ser704 by Mtor [HPRD, PhosphoSite]
- Binding partners, no direction known: Atxn1 [HPRD, SPIKE; PMID 16713569]; Capzb [ELM, HINT; PMID 20357771, 20498093, 33961781, 35271311]; Fkbp15 [HINT, Lit-BM-17; PMID 20923837, 22070227]; Vps35 [HINT, IntAct, Lit-BM-17; PMID 20923837, 24980502, 35271311]

Target: Washc2
Identifier: Q6PGL7
Protein name: WASH complex subunit 2